MapMan bin: Cell cycle organisation > mitosis and meiosis > meiotic recombination > meiotic crossover > class II interference-insensitive crossover pathway > MUS81-dependent pathway > MUS81-EME1 Holliday junction cleavage heterodimer > component MUS81
Species: Acer truncatum
Database: MapMan bin assignment (PLAZA 5.0)
Identifier: 13.3.5.5.2.1.1.1
Parent bin: Cell cycle organisation > mitosis and meiosis > meiotic recombination > meiotic crossover > class II interference-insensitive crossover pathway > MUS81-dependent pathway > MUS81-EME1 Holliday junction cleavage heterodimer

Genes assigned to this bin (1):
- Atru.chr11.2502
